Glycerophospholipid metabolism in Anaerotruncus sp. CAG:528 (metagenomic species pangenome msp_0569)
Subsystem of Gut microbiome atlas model msp_0569, a genome-scale metabolic model of Anaerotruncus sp. CAG:528 (metagenomic species pangenome msp_0569). It holds 9 reactions.
The model file names no subsystems; reactions are grouped by the subsystem or pathway that their identifiers have in BiGG, VMH, KEGG or MetaCyc, so a group may be only a fragment of its pathway.

1. sn-Glycero-3-phosphocholine glycerophosphohydrolase, EC 3.1.4.2, 3.1.4.46
   H2O + Glycerophosphocholine -> Glycerol-3-phosphate + Choline  (cytosol)

2. sn-Glycerol-3-phosphate:(acceptor) 2-oxidoreductase, EC 1.1.99.5
   FAD + Glycerol-3-phosphate <-> Glycerone-phosphate + FADH2  (cytosol)

3. CDPdiacylglycerol:sn-glycerol-3-phosphate 3-phosphatidyltransferase, EC 2.7.8.5
   Glycerol-3-phosphate + CDP-diacylglycerol -> CMP + Phosphatidylglycerophosphate  (cytosol)

4. sn-Glycero-3-phosphoethanolamine glycerophosphohydrolase, EC 3.1.4.2, 3.1.4.46
   H2O + Glycerophosphoethanolamine -> Glycerol-3-phosphate + Aminoethanol  (cytosol)

5. Ethanolamine ammonia-lyase, EC 4.3.1.7
   Aminoethanol -> NH3 + Acetaldehyde  (cytosol)

6. CTP:phosphatidate cytidyltransferase, EC 2.7.7.41
   CTP + 1,2-diacyl-sn-glycerol 3-phosphate <-> PPi + CDP-diacylglycerol  (cytosol)

7. rxn06081, EC 2.7.8.-
   CDP-diacylglycerol + Phosphatidylglycerol -> CMP + Cardiolipin  (cytosol)

8. cardiolipin synthase, EC 2.7.8.-
   2 Phosphatidylglycerol <-> Glycerol + Cardiolipin  (cytosol)

9. rxn06233, EC 1.1.1.101
   NADPH + H+ + Acylglycerone phosphate -> NADP + 1-Acyl-sn-glycerol 3-phosphate  (cytosol)